Organism: Strix nigrolineata. Proteins placed by automatic annotation (unreviewed entries).

Sub-pathway: N-acetylputrescine from putrescine
Step 1 of 1: diamine N-acetyltransferase (EC 2.3.1.57). Genes: Sat1 (CICNIG_R13691, A0A7K8VMC6)
  an alkane-alpha,omega-diamine + acetyl-CoA = an N-acetylalkane-alpha,omega-diamine + CoA + H(+) [RHEA:11116]
  spermidine + acetyl-CoA = N(1)-acetylspermidine + CoA + H(+) [RHEA:28150]
  spermine + acetyl-CoA = N(1)-acetylspermine + CoA + H(+) [RHEA:33099]

Pathway: putrescine degradation (amine and polyamine degradation) in Strix nigrolineata.
